Methylglyoxal degradation in Trametes coccinea BRFM310

Class: Secondary metabolite metabolism. Proteins placed by automatic annotation (unreviewed entries).

Sub-pathway: (R)-lactate from methylglyoxal
Step 1 of 2: lactoylglutathione lyase (EC 4.4.1.5). Genes: PYCCODRAFT_1440840 (A0A1Y2I6K8)
  (R)-S-lactoylglutathione = methylglyoxal + glutathione [RHEA:19069]
Step 2 of 2: hydroxyacylglutathione hydrolase (EC 3.1.2.6). Genes: PYCCODRAFT_1436260 (A0A1Y2IKH8)
  an S-(2-hydroxyacyl)glutathione + H2O = a 2-hydroxy carboxylate + glutathione + H(+) [RHEA:21864]
